Organism: Callithrix jacchus

Ligands in cell-cell communication lists:
- INSL3 (Insulin-like 3): listed by ConnectomeDB2025; inferred from the human pair; PMID 12114498, 15649866, 16411781, 20560146
- RLN2: listed by ConnectomeDB2025; inferred from the human pair; PMID 11809971, 12506116, 15649866, 16411781, 28607406
- RLN3: listed by ConnectomeDB2025; inferred from the human pair; PMID 16411781

Receptor: RXFP2